IMP biosynthesis via de novo pathway in Peterkaempfera bronchialis

Class: Purine metabolism. Proteins placed by automatic annotation (unreviewed entries).

Sub-pathway: IMP from 5-formamido-1-(5-phospho-D-ribosyl)imidazole-4-carboxamide
Step 1 of 1: IMP cyclohydrolase (EC 3.5.4.10); phosphoribosylaminoimidazolecarboxamide formyltransferase (EC 2.1.2.3). Genes: purH (C7M71_011395, A0A345SW48)
  IMP + H2O = 5-formamido-1-(5-phospho-D-ribosyl)imidazole-4-carboxamide [RHEA:18445]
  (6R)-10-formyltetrahydrofolate + 5-amino-1-(5-phospho-beta-D-ribosyl)imidazole-4-carboxamide = 5-formamido-1-(5-phospho-D-ribosyl)imidazole-4-carboxamide + (6S)-5,6,7,8-tetrahydrofolate [RHEA:22192]

Sub-pathway: N(1)-(5-phospho-D-ribosyl)glycinamide from 5-phospho-alpha-D-ribose 1-diphosphate
Step 1 of 2: amidophosphoribosyltransferase (EC 2.4.2.14). Genes: purF (C7M71_014200, A0A345SXF7)
  5-phospho-beta-D-ribosylamine + L-glutamate + diphosphate = 5-phospho-alpha-D-ribose 1-diphosphate + L-glutamine + H2O [RHEA:14905]
Step 2 of 2: phosphoribosylamine--glycine ligase (EC 6.3.4.13). Genes: purD (C7M71_014265, A0A345SXG8)
  5-phospho-beta-D-ribosylamine + glycine + ATP = N(1)-(5-phospho-beta-D-ribosyl)glycinamide + ADP + phosphate + H(+) [RHEA:17453]

Sub-pathway: N(2)-formyl-N(1)-(5-phospho-D-ribosyl)glycinamide from N(1)-(5-phospho-D-ribosyl)glycinamide (10-formyl THF route)
Step 1 of 1: phosphoribosylglycinamide formyltransferase 1 (EC 2.1.2.2). Genes: purN (C7M71_011400, A0A345T5T3)
  N(1)-(5-phospho-beta-D-ribosyl)glycinamide + (6R)-10-formyltetrahydrofolate = N(2)-formyl-N(1)-(5-phospho-beta-D-ribosyl)glycinamide + (6S)-5,6,7,8-tetrahydrofolate + H(+) [RHEA:15053]

Sub-pathway: 5-amino-1-(5-phospho-D-ribosyl)imidazole from N(2)-formyl-N(1)-(5-phospho-D-ribosyl)glycinamide
Step 1 of 2: phosphoribosylformylglycinamidine synthase (EC 6.3.5.3). Genes: purL (C7M71_014215, A0A345SXG0), purS (C7M71_014225, A0A345SXG2)
  N(2)-formyl-N(1)-(5-phospho-beta-D-ribosyl)glycinamide + L-glutamine + ATP + H2O = 2-formamido-N(1)-(5-O-phospho-beta-D-ribosyl)acetamidine + L-glutamate + ADP + phosphate + H(+) [RHEA:17129]
Step 1 of 2: phosphoribosylformylglycinamidine synthase (EC 6.3.5.3); glutaminase (EC 3.5.1.2). Genes: purQ (C7M71_014220, A0A345SXG1)
  N(2)-formyl-N(1)-(5-phospho-beta-D-ribosyl)glycinamide + L-glutamine + ATP + H2O = 2-formamido-N(1)-(5-O-phospho-beta-D-ribosyl)acetamidine + L-glutamate + ADP + phosphate + H(+) [RHEA:17129]
  L-glutamine + H2O = L-glutamate + NH4(+) [RHEA:15889]
Step 2 of 2: phosphoribosylformylglycinamidine cyclo-ligase (EC 6.3.3.1). Genes: purM (C7M71_014195, A0A345SXF6)
  2-formamido-N(1)-(5-O-phospho-beta-D-ribosyl)acetamidine + ATP = 5-amino-1-(5-phospho-beta-D-ribosyl)imidazole + ADP + phosphate + H(+) [RHEA:23032]

Sub-pathway: 5-amino-1-(5-phospho-D-ribosyl)imidazole-4-carboxylate from 5-amino-1-(5-phospho-D-ribosyl)imidazole (N5-CAIR route)
Step 1 of 2: 5-(carboxyamino)imidazole ribonucleotide synthase (EC 6.3.4.18). Genes: purK (C7M71_010765, A0A345SVU1)
  5-amino-1-(5-phospho-beta-D-ribosyl)imidazole + hydrogencarbonate + ATP = 5-carboxyamino-1-(5-phospho-D-ribosyl)imidazole + ADP + phosphate + 2 H(+) [RHEA:19317]
Step 2 of 2: 5-(carboxyamino)imidazole ribonucleotide mutase (EC 5.4.99.18). Genes: purE (C7M71_010760, A0A345SVU0)
  5-carboxyamino-1-(5-phospho-D-ribosyl)imidazole + H(+) = 5-amino-1-(5-phospho-D-ribosyl)imidazole-4-carboxylate [RHEA:13193]

Sub-pathway: 5-amino-1-(5-phospho-D-ribosyl)imidazole-4-carboxamide from 5-amino-1-(5-phospho-D-ribosyl)imidazole-4-carboxylate
Step 1 of 2: phosphoribosylaminoimidazolesuccinocarboxamide synthase (EC 6.3.2.6). Genes: purC (C7M71_014245, A0A345SXG4)
  5-amino-1-(5-phospho-D-ribosyl)imidazole-4-carboxylate + L-aspartate + ATP = (2S)-2-[5-amino-1-(5-phospho-beta-D-ribosyl)imidazole-4-carboxamido]succinate + ADP + phosphate + 2 H(+) [RHEA:22628]
Step 2 of 2: adenylosuccinate lyase (EC 4.3.2.2). Genes: C7M71_002955 (A0A345SS80)
  N(6)-(1,2-dicarboxyethyl)-AMP = fumarate + AMP [RHEA:16853]
  (2S)-2-[5-amino-1-(5-phospho-beta-D-ribosyl)imidazole-4-carboxamido]succinate = 5-amino-1-(5-phospho-beta-D-ribosyl)imidazole-4-carboxamide + fumarate [RHEA:23920]

Sub-pathway: formate from 10-formyl-5,6,7,8-tetrahydrofolate
Step 1 of 1: formyltetrahydrofolate deformylase (EC 3.5.1.10). Genes: purU (C7M71_012470, A0A345SWN2)
  (6R)-10-formyltetrahydrofolate + H2O = (6S)-5,6,7,8-tetrahydrofolate + formate + H(+) [RHEA:19833]
